IMP biosynthesis via salvage pathway in Proteus columbae

Class: Purine metabolism. Proteins placed by automatic annotation (unreviewed entries).

Sub-pathway: IMP from hypoxanthine
Step 1 of 1: hypoxanthine phosphoribosyltransferase (EC 2.4.2.8). Genes: hpt (F1325_03775, A0A6I7D184)
  GMP + diphosphate = guanine + 5-phospho-alpha-D-ribose 1-diphosphate [RHEA:25424]
  IMP + diphosphate = hypoxanthine + 5-phospho-alpha-D-ribose 1-diphosphate [RHEA:17973]

Sub-pathway: IMP from inosine
Step 1 of 1: inosine kinase (EC 2.7.1.73). Genes: gsk (F1325_14410, A0A6I7D6T2)
  inosine + ATP = IMP + ADP + H(+) [RHEA:21140]
  guanosine + ATP = GMP + ADP + H(+) [RHEA:27710]
